Pathway: Starch and sucrose metabolism - Veillonella atypica
KEGG pathway vat00500
Organism: Veillonella atypica (Prokaryotes > Bacteria > other Bacillota > Veillonella)
Projected from a reference pathway through KEGG orthologs, so not all of it need apply to this organism.
Class: Metabolism > Carbohydrate metabolism

Reactions
  D-Glucose 1-phosphate => UDP-glucose. UTP + D-Glucose 1-phosphate <=> Diphosphate + UDP-glucose (R00289, EC 2.7.7.9). Catalysed by UTP--glucose-1-phosphate uridylyltransferase: B7L28_03125.
  D-Glucose 1-phosphate <=> D-Glucose 6-phosphate (R08639, EC 5.4.2.2). Catalysed by phosphoglucomutase: B7L28_07890.
  D-Glucose 6-phosphate <=> D-Fructose 6-phosphate (R00771, EC 5.3.1.9). Catalysed by glucose-6-phosphate isomerase: B7L28_03165.
